A KEGG organism pathway
Organism: Neodiprion pinetum (white pine sawfly) (Eukaryotes > Animals > Insects > Hymenoptera)
Derived from the reference map by orthology, which does not show that the pathway is active here.

[Interactions and regulation (reference wiring, genes placed by orthology)]
124211326 [CTNNB1] is linked to alpha-Cat (relation type not given).
mys/124212021 [ITGB1]/124212904 [ITGB1] activates Ilk.
Ilk phosphorylates Pax.
Pax activates 124211883 [ACTB_G1] group (124211883 [ACTB_G1], 124217661 [ACTB_G1], 124217666 [ACTB_G1], 124217674 [ACTB_G1], 124217773 [ACTB_G1]).
Pi3K21B/Pi3K92E activates 124216255 [CDC42].
124216255 [CDC42] activates 124210751 [WASL].
124210751 [WASL] activates Arp2 group (Arp2, Arp3, Arpc5, Arpc4, Arpc3A, Arpc1, Arpc2).
Arp2 group activates 124211883 [ACTB_G1] group.
Crk activates mbc.
mbc activates Mtl/Rac1/124211275 [RAC1].
Ced-12/124214470 [ELMO1] activates mbc.
Rho1 activates 124211883 [ACTB_G1] group.
Vinc activates 124211883 [ACTB_G1] group.

[Genes]
124211326: armadillo segment polarity protein isoform X1 [K02105]
alpha-Cat (124222109): catenin alpha isoform X1 [K05691]
Pi3K21B (124220654): phosphatidylinositol 3-kinase regulatory subunit alpha isoform X1 [K02649]
Pi3K92E (124215968): phosphatidylinositol 4,5-bisphosphate 3-kinase catalytic subunit delta isoform [K00922; EC 2.7.1.153]
Crk (124218984): adapter molecule Crk [K04438]
mbc (124223623): dedicator of cytokinesis protein 1 isoform X1 [K13708]
124216255: cdc42 homolog [K04393]
Mtl (124210796): ras-related C3 botulinum toxin substrate 1 [K04392]
124211275: ras-like GTP-binding protein RhoL isoform X1 [K04392]
Rac1 (124213610): ras-related protein Rac1 [K04392]
124210751: actin nucleation-promoting factor WASL [K23612]
Arp2 (124223575): actin-related protein 2 isoform X1 [K17260]
Arp3 (124211593): actin-related protein 3 isoform X1 [K18584]
Arpc1 (124222056): actin-related protein 2/3 complex subunit 1A-B [K05757]
Arpc2 (124215731): actin-related protein 2/3 complex subunit 2 [K05758]
Arpc3A (124211120): actin-related protein 2/3 complex subunit 3 [K05756]
Arpc4 (124218574): actin-related protein 2/3 complex subunit 4 [K05755]
Arpc5 (124211907): actin-related protein 2/3 complex subunit 5 [K05754]
124211883: actin related protein 1 [K05692]
124217661: actin-5, muscle-specific [K05692]
124217666: actin-5, muscle-specific [K05692]
124217674: actin, muscle [K05692]
124217773: actin-5C [K05692]
Septin1 (124215430): septin-1 isoform X1 [K16942]
Septin2 (124222372): septin-2 isoform X1 [K16939]
Cbl (124219398): E3 ubiquitin-protein ligase CBL-B isoform X1 [K04707; EC 2.3.2.27]
Shc (124222622): SHC-transforming protein 1 [K06279]
shi (124214695): dynamin isoform X1 [K01528; EC 3.6.5.5]
Chc (124213623): clathrin heavy chain [K04646]
Src64B (124216530): tyrosine-protein kinase Src64B isoform X1 [K05704; EC 2.7.10.2]
Pax (124220346): leupaxin isoform X1 [K05760]
124212021: integrin beta-PS-like [K05719]
mys (124212549): integrin beta-PS [K05719]
124212904: integrin beta-PS-like [K05719]
Ilk (124223831): integrin-linked protein kinase [K06272; EC 2.7.11.1]
PolZ2 (124222190): mitotic spindle assembly checkpoint protein MAD2B [K13728]
124214470: engulfment and cell motility protein 1-like [K12366]
Ced-12 (124215593): engulfment and cell motility protein 1 isoform X1 [K12366]
Rho1 (124220702): ras-like GTP-binding protein Rho1 isoform X1 [K04513]
Vinc (124213566): vinculin isoform X1 [K05700]

Name of this pathway: Bacterial invasion of epithelial cells - Neodiprion pinetum (white pine sawfly)
KEGG pathway npt05100
Class: Human Diseases > Infectious disease: bacterial
